Naphthalene degradation - Citrobacter koseri
KEGG pathway cko00626
Organism: Citrobacter koseri (Prokaryotes > Bacteria > Enterobacteria > Citrobacter)
The steps and any description are KEGG's general ones. This genome's genes are matched to them by orthology.
Class: Metabolism > Xenobiotics biodegradation and metabolism

[Reactions]
1-Hydroxymethylnaphthalene => 1-Naphthaldehyde. 1-Hydroxymethylnaphthalene + NAD+ <=> 1-Naphthaldehyde + NADH + H+ (R06917, EC 1.1.1.1). Catalysed by alcohol dehydrogenase: CKO_03104; S-(hydroxymethyl)glutathione dehydrogenase / alcohol dehydrogenase: CKO_01455; acetaldehyde dehydrogenase / alcohol dehydrogenase: CKO_01318; alcohol dehydrogenase: CKO_03104, CKO_05045.
(2-Naphthyl)methanol => 2-Naphthaldehyde. (2-Naphthyl)methanol + NAD+ <=> 2-Naphthaldehyde + NADH + H+ (R06927, EC 1.1.1.1). Catalysed by alcohol dehydrogenase: CKO_03104; S-(hydroxymethyl)glutathione dehydrogenase / alcohol dehydrogenase: CKO_01455; acetaldehyde dehydrogenase / alcohol dehydrogenase: CKO_01318; alcohol dehydrogenase: CKO_03104, CKO_05045.
